Organism: Flavobacterium limicola. Proteins placed by automatic annotation (unreviewed entries).

Sub-pathway: 3-deoxy-D-manno-octulosonate from D-ribulose 5-phosphate
Step 2 of 3: 3-deoxy-8-phosphooctulonate synthase (EC 2.5.1.55). Genes: BC952_1624 (A0A495S296)
  D-arabinose 5-phosphate + phosphoenolpyruvate + H2O = 3-deoxy-alpha-D-manno-2-octulosonate-8-phosphate + phosphate [RHEA:14053]

Pathway: 3-deoxy-D-manno-octulosonate biosynthesis (carbohydrate biosynthesis) in Flavobacterium limicola.
